Organism: Todus mexicanus. Proteins placed by automatic annotation (unreviewed entries).

Sub-pathway: D-glyceraldehyde 3-phosphate and glycerone phosphate from D-glucose
Step 1 of 4: hexokinase (EC 2.7.1.1); glucokinase (EC 2.7.1.2). Genes: Hk1_0 (TODMEX_R01063, A0A851D1N9)
  D-glucose + ATP = D-glucose 6-phosphate + ADP + H(+) [RHEA:17825]
  a D-hexose + ATP = a D-hexose 6-phosphate + ADP + H(+) [RHEA:22740]
Step 1 of 4: hexokinase (EC 2.7.1.1); glucokinase (EC 2.7.1.2). Genes: Hk1_1 (TODMEX_R01113, A0A851D8L9), Hk2 (TODMEX_R05114, A0A851D9R1)
  D-glucose + ATP = D-glucose 6-phosphate + ADP + H(+) [RHEA:17825]
  a D-hexose + ATP = a D-hexose 6-phosphate + ADP + H(+) [RHEA:22740]
  D-fructose + ATP = D-fructose 6-phosphate + ADP + H(+) [RHEA:16125]
Step 1 of 4: hexokinase (EC 2.7.1.1); glucokinase (EC 2.7.1.2); mannokinase (EC 2.7.1.7). Genes: Hk3 (TODMEX_R01077, A0A851D4K0), Gck (TODMEX_R08088, A0A851DB73)
  D-glucose + ATP = D-glucose 6-phosphate + ADP + H(+) [RHEA:17825]
  a D-hexose + ATP = a D-hexose 6-phosphate + ADP + H(+) [RHEA:22740]
  D-fructose + ATP = D-fructose 6-phosphate + ADP + H(+) [RHEA:16125]
  D-mannose + ATP = D-mannose 6-phosphate + ADP + H(+) [RHEA:11028]
Step 3 of 4: 6-phosphofructokinase (EC 2.7.1.11). Genes: Pfkm (TODMEX_R06770, A0A851D3J0), Pfkl_0 (TODMEX_R01060, A0A851D3P3), Pfkl_1 (TODMEX_R01062, A0A851D8R5), Pfkp (TODMEX_R09573, A0A851DS25)
  beta-D-fructose 6-phosphate + ATP = beta-D-fructose 1,6-bisphosphate + ADP + H(+) [RHEA:16109]
Step 4 of 4: fructose-bisphosphate aldolase (EC 4.1.2.13). Genes: Aldob (TODMEX_R07096, A0A851D9Q3), Aldoc (TODMEX_R07091, A0A851DQE4)
  beta-D-fructose 1,6-bisphosphate = D-glyceraldehyde 3-phosphate + dihydroxyacetone phosphate [RHEA:14729]

Sub-pathway: D-glyceraldehyde 3-phosphate from glycerone phosphate
Step 1 of 1: triose-phosphate isomerase (EC 5.3.1.1); methylglyoxal synthase (EC 4.2.3.3). Genes: Tpi1 (TODMEX_R07146, A0A851DV02)
  D-glyceraldehyde 3-phosphate = dihydroxyacetone phosphate [RHEA:18585]
  dihydroxyacetone phosphate = methylglyoxal + phosphate [RHEA:17937]

Sub-pathway: pyruvate from D-glyceraldehyde 3-phosphate
Step 1 of 5: glyceraldehyde-3-phosphate dehydrogenase (phosphorylating) (EC 1.2.1.12); glyceraldehyde-3-phosphate dehydrogenase (NAD(P)(+)) (phosphorylating) (EC 1.2.1.59). Genes: Gapdh (TODMEX_R07931, A0A851DES2)
  D-glyceraldehyde 3-phosphate + phosphate + NAD(+) = (2R)-3-phospho-glyceroyl phosphate + NADH + H(+) [RHEA:10300]
  S-nitroso-L-cysteinyl-[GAPDH] + L-cysteinyl-[protein] = L-cysteinyl-[GAPDH] + S-nitroso-L-cysteinyl-[protein] [RHEA:66684]
Step 2 of 5: phosphoglycerate kinase (EC 2.7.2.3). Genes: Pgk (TODMEX_R05017, A0A851DKN4)
  (2R)-3-phosphoglycerate + ATP = (2R)-3-phospho-glyceroyl phosphate + ADP [RHEA:14801]
Step 4 of 5: phosphopyruvate hydratase (EC 4.2.1.11). Genes: Eno1 (TODMEX_R04147, A0A851DRP2)
  (2R)-2-phosphoglycerate = phosphoenolpyruvate + H2O [RHEA:10164]
Step 5 of 5: pyruvate kinase (EC 2.7.1.40). Genes: Pkm (TODMEX_R03104, A0A851D3Q1)
  pyruvate + ATP = phosphoenolpyruvate + ADP + H(+) [RHEA:18157]

Not placed at a step:
Other members. Genes: Eno2 (TODMEX_R03256, A0A851D2V0), Aldoa (TODMEX_R10894, A0A851DE80)

Pathway: glycolysis (carbohydrate degradation) in Todus mexicanus.
